Organism: Vibrio ezurae NBRC 102218. Proteins placed by automatic annotation (unreviewed entries).

Member: UDP-N-acetylglucosamine--undecaprenyl-phosphate N-acetylglucosaminephosphotransferase (EC 2.7.8.33). Genes: wecA (VEZ01S_19_00620, U3B2H3)
  di-trans,octa-cis-undecaprenyl phosphate + UDP-N-acetyl-alpha-D-glucosamine = N-acetyl-alpha-D-glucosaminyl-di-trans,octa-cis-undecaprenyl diphosphate + UMP [RHEA:28090]

Pathway: LPS O-antigen biosynthesis (bacterial outer membrane biogenesis) in Vibrio ezurae NBRC 102218.
